AGORA2 Atopobium minutum 10063974: Alanine and aspartate metabolism
Organism: Atopobium minutum 10063974
7 reactions and 7 genes.

1. Alanine Racemase, EC 5.1.1.1
   L-alanine <-> D-alanine  (cytosol)
   Genes: 997872.3.1496.peg
   Rhea 20252; KEGG R00401; MetaNetX MNXR95693

2. D-alanine--D-alanine ligase (EC 6.3.2.4)
   2 D-alanine + ATP -> ADP + D-Alanyl-D-alanine + H+ + phosphate  (cytosol)
   MetaNetX MNXR614

3. Argininosuccinate Lyase, EC 4.3.2.1
   N(omega)-(L-Arginino)succinate <-> L-arginine + Fumarate  (cytosol)
   Genes: 997872.3.144_25.peg
   Rhea 24023; KEGG R01086; MetaNetX MNXR95948

4. N-Acetyl-L-Aspartate Amidohydrolase, EC 3.5.1.15
   N-acetyl-L-aspartate(2-) + H2O -> Acetate + L-aspartate  (cytosol)
   Genes: g.32451.CDS.91
   MetaNetX MNXR101806

5. L-aspartase, EC 4.3.1.1
   L-aspartate -> Fumarate + Ammonium  (cytosol)
   Genes: 997872.3.peg.636
   Rhea 16604; KEGG R00490; MetaNetX MNXR96099

6. Aspartate Transaminase, EC 2.6.1.1
   2-Oxoglutarate + L-aspartate <-> L-glutamate + Oxaloacetate  (cytosol)
   Genes: 997872.3.318.peg or 997872.3.537.peg
   Rhea 21827; KEGG R00355; MetaNetX MNXR96079

7. L-Asparagine Amidohydrolase / Cyanoamino Acid Metabolism / Nitrogen Metabolism Ec:3.5.1.1 Ec:3.5.1.38
   L-asparagine + H2O -> L-aspartate + Ammonium  (cytosol)
   Genes: 997872.3.437_15.peg
   MetaNetX MNXR81754